UDP-alpha-D-glucuronate biosynthesis in Zosterops hypoxanthus

Class: Nucleotide-sugar biosynthesis. Proteins placed by automatic annotation (unreviewed entries).

Sub-pathway: UDP-alpha-D-glucuronate from UDP-alpha-D-glucose
Step 1 of 1: UDP-glucose 6-dehydrogenase (EC 1.1.1.22). Genes: Ugdh (ZOSHYP_R04778, A0A7L2KEC6)
  UDP-alpha-D-glucose + 2 NAD(+) + H2O = UDP-alpha-D-glucuronate + 2 NADH + 3 H(+) [RHEA:23596]
